# Protein modification > phosphorylation > TKL protein kinase superfamily > URK kinase families > protein kinase (URK-3)

Organism: Schrenkiella parvula
Source: MapMan bin assignment (PLAZA 5.0)

Genes assigned to this bin (1):
- Sp4g28870

Identifier: 18.4.1.29.3
Parent bin: Protein modification > phosphorylation > TKL protein kinase superfamily > URK kinase families
